Exchange and demand reactions in Cyclobacterium halophilum IBRC M 10761
Subsystem of EMBL GEMs Cyclobacterium halophilum IBRC M 10761, a genome-scale metabolic model of Cyclobacterium halophilum IBRC M 10761. It holds 128 reactions.

Boundary reactions, extracellular space, both ways: D-Glucose; H2O; H+; 2-Phosphoglycolate; L-Leucine; 3-Methylbutanoic acid; 3-Oxoadipate; 4-Hydroxybenzaldehyde; L-Alanine; Chloride; 5-Dehydro-D-gluconate; L-Arabinose; Acetoacetate; Acetaldehyde; Acetate; Choline; Phosphate; Ammonium; Adenine; L-Malate; D-Alanine; Glycine; L-Arginine; Cys-Gly; D Arabinose; Fe3+; L-Aspartate; Potassium; L-Proline; Cellobiose; Methanol; Butanol; Butyrate (n-C4:0); Benzaldehyde; Benzoate; Calcium; Choline sulfate; Citrate; Magnesium; Mn2+; Co2+; Zinc; Succinate; Formate; Cold adapted KDO(2)-lipid (A); Oxalate; CO2; Cu2+; O2; L-Glutamate; Cytidine; Decanoate (n-C10:0); Deoxycytidine; D-Lactate; Dimethyl sulfide; Dimethyl sulfoxide; D-Serine; D-Galacturonate; Ethanolamine; Ethanol; H2; Fe2+; Enterochelin; Fe-enterobactin; L-Fucose; D-Galactose; D-Galactonate; Galactitol; Reduced glutathione; D-Gluconate; D Gluconate; D-Glucarate; D-Glucuronate; Beta-1,3/1,4-glucan (Barley, n=6, Glc beta1->3,4 Glc); Beta-1,3/1,4-glucan (Barley, n=4, Glc beta1->3,4 Glc); Glycerol 3-phosphate; D-Glyceraldehyde; Glycine betaine; Glycerol; Guanine; L-gulonate; Hydrogen sulfide; Protoheme; L-Histidine; 4-Hydroxyphenylacetate; Hypoxanthine; Hexanoate (n-C6:0); Taurine; L-Idonate; L-Isoleucine; Myo-Inositol; KDO(2)-lipid IV(A); Lactose; L-alanine-D-glutamate; L-alanine-L-glutamate; L-Lactate; Laminaribiose; Laminarin (n=30 repeat units, beta -1,3 glc); D-Malate; Maltoheptaose; NMN; Nitrite; Nitrate; Uridine; Undecaprenyl diphosphate galactose-rhamnose-mannose-abequose-acetyl; Octanoate (n-C8:0); Propionate (n-C3:0); 1-Propanol; Pyruvate; Sulfate; Raffinose; Ribitol; Urea; Salmochelin-S4-Fe-III; Salmochelin-S4; D-Sorbitol; Sulfur; L-tartrate; Thiamin; Thymidine; Xanthine; Xylan (12 backbone units, 3 glcur side chain); Xylan (4 backbone units, 1 glcur side chain); Xylan (8 backbone units, 2 glcur side chain); D-Xylose; L-Xylulose.

Boundary reactions, cytosol, leaves the system: 5'-deoxyribose; Siroheme.